Organism: Halobacillus halophilus DSM 2266. Proteins placed by automatic annotation (unreviewed entries).

Sub-pathway: protein N(6)-(lipoyl)lysine from lipoate
Step 1 of 2: lipoate--protein ligase (EC 6.3.1.20). Genes: lplJ (HBHAL_2236, I0JKC0)
  L-lysyl-[lipoyl-carrier protein] + (R)-lipoate + ATP = N(6)-[(R)-lipoyl]-L-lysyl-[lipoyl-carrier protein] + AMP + diphosphate + H(+) [RHEA:49288]

Pathway: protein lipoylation via exogenous pathway (protein modification) in Halobacillus halophilus DSM 2266.
